# RNA biosynthesis > transcriptional regulation > C2C2 transcription factor superfamily > GATA trancription factor families

Organism: Spirodela polyrhiza
Source: MapMan bin assignment (MapMan store resource 545)

RNA biosynthesis > transcriptional regulation > C2C2 transcription factor superfamily > GATA trancription factor families > transcription factor (A/B-GATA) (17):
- spipo8g0071900
- spipo18g0038700
- spipo11g0059500
- spipo21g0024900
- spipo14g0016600
- spipo1g0104600
- spipo11g0059200
- spipo5g0062500
- spipo1g0082500
- spipo0g0043400
- spipo11g0034200
- spipo18g0006400
- spipo1g0015100
- spipo19g0021800
- spipo8g0036600
- spipo1g0002500
- spipo21g0036200

RNA biosynthesis > transcriptional regulation > C2C2 transcription factor superfamily > GATA trancription factor families > transcription factor (C-GATA) (3):
spipo10g0007900, spipo0g0060600, spipo0g0060800

RNA biosynthesis > transcriptional regulation > C2C2 transcription factor superfamily > GATA trancription factor families > transcription factor (D-GATA) (1):
spipo21g0038400

Identifier: 15.5.1.3
Parent bin: RNA biosynthesis > transcriptional regulation > C2C2 transcription factor superfamily
Child terms with annotated genes: RNA biosynthesis > transcriptional regulation > C2C2 transcription factor superfamily > GATA trancription factor families > transcription factor (A/B-GATA) (17); RNA biosynthesis > transcriptional regulation > C2C2 transcription factor superfamily > GATA trancription factor families > transcription factor (C-GATA) (3); RNA biosynthesis > transcriptional regulation > C2C2 transcription factor superfamily > GATA trancription factor families > transcription factor (D-GATA) (1)
